Organism: Legionella quinlivanii. Proteins placed by automatic annotation (unreviewed entries).

Sub-pathway: L-homocysteine from S-adenosyl-L-homocysteine
Step 1 of 1: adenosylhomocysteinase (EC 3.13.2.1). Genes: sahH (Lqui_1444, A0A0W0XZA3)
  S-adenosyl-L-homocysteine + H2O = L-homocysteine + adenosine [RHEA:21708]

Pathway: L-homocysteine biosynthesis (amino-acid biosynthesis) in Legionella quinlivanii.
